MapMan bin: Photosynthesis > photophosphorylation > ATP synthase complex > membrane CF0 subcomplex > subunit c
Species: Selaginella moellendorffii
Database: MapMan bin assignment (PLAZA 5.0)
Identifier: 1.1.9.1.4
Parent bin: Photosynthesis > photophosphorylation > ATP synthase complex > membrane CF0 subcomplex

Genes assigned to this bin (1):
- SMO086G0011
